# Glyoxylate and dicarboxylate metabolism - Gloeobacter morelensis
KEGG pathway gml00630
Organism: Gloeobacter morelensis (Prokaryotes > Bacteria > Cyanobacteriota > Gloeobacter)
Genes are placed on KEGG's reference pathway by orthology. The organism may not use every step.
Class: Metabolism > Carbohydrate metabolism

Glyoxylate cycle (module M00012, partly present)
(1) Acetyl-CoA + Oxaloacetate <=> Citrate. Citrate + CoA <=> Acetyl-CoA + H2O + Oxaloacetate (R00351, EC 2.3.3.5). Catalysed by 2-methylcitrate synthase: ISF26_21410.
(2) Citrate <=> cis-Aconitate. Citrate <=> cis-Aconitate + H2O (R01325, EC 4.2.1.3). Catalysed by aconitate hydratase A / 2-methylisocitrate dehydratase: ISF26_02505.
(3) cis-Aconitate <=> Isocitrate. Isocitrate <=> cis-Aconitate + H2O (R01900, EC 4.2.1.3). Catalysed by aconitate hydratase A / 2-methylisocitrate dehydratase: ISF26_02505.
(4) Isocitrate => Glyoxylate. Reaction R00479. No gene is listed for this step.
(5) Acetyl-CoA + Glyoxylate => (S)-Malate. Reaction R00472 or R00473 then R10612. No gene is listed for this step.
(6) (S)-Malate <=> Oxaloacetate. (S)-Malate + NAD+ <=> Oxaloacetate + NADH + H+ (R00342, EC 1.1.1.37). Catalysed by malate dehydrogenase: mdh (ISF26_22820).

Further reactions
  D-Ribulose 1,5-bisphosphate => 2-Phosphoglycolate + 3-Phospho-D-glycerate. D-Ribulose 1,5-bisphosphate + Oxygen <=> 3-Phospho-D-glycerate + 2-Phosphoglycolate (R03140, EC 4.1.1.39). Catalysed by ribulose-bisphosphate carboxylase large chain: ISF26_14725; ribulose-bisphosphate carboxylase small chain: ISF26_14735.
  2-Phosphoglycolate => Glycolate. 2-Phosphoglycolate + H2O <=> Glycolate + Orthophosphate (R01334, EC 3.1.3.18). Catalysed by phosphoglycolate phosphatase: ISF26_21525.
  Glycolate + Oxygen <=> Glyoxylate + Hydrogen peroxide (R00475, EC 1.1.3.15). Catalysed by glycolate dehydrogenase FAD-linked subunit: ISF26_02995; glycolate dehydrogenase FAD-binding subunit: ISF26_02985; glycolate dehydrogenase iron-sulfur subunit: ISF26_02980.
  Glycine => L-Serine. 5,10-Methylenetetrahydrofolate + Glycine + H2O <=> Tetrahydrofolate + L-Serine (R00945, EC 2.1.2.1). Catalysed by glycine hydroxymethyltransferase: ISF26_05965.
  D-Glycerate => 3-Phospho-D-glycerate. ATP + D-Glycerate <=> ADP + 3-Phospho-D-glycerate (R01514, EC 2.7.1.31). Catalysed by D-glycerate 3-kinase: ISF26_22300.
  Glycine => Ammonia. Glycine + Tetrahydrofolate + NAD+ <=> 5,10-Methylenetetrahydrofolate + Ammonia + CO2 + NADH + H+ (R01221, EC 1.4.1.27). Catalysed by glycine cleavage system P protein (glycine dehydrogenase): gcvP (ISF26_17690); dihydrolipoyl dehydrogenase: lpdA (ISF26_06565); glycine cleavage system T protein (aminomethyltransferase): gcvT (ISF26_07575); glycine cleavage system H protein: gcvH (ISF26_07580).
  Glycolate => Glyoxylate. Glycolate + Acceptor <=> Glyoxylate + Reduced acceptor (R00476, EC 1.1.99.14). Catalysed by glycolate dehydrogenase FAD-linked subunit: ISF26_02995; glycolate dehydrogenase FAD-binding subunit: ISF26_02985; glycolate dehydrogenase iron-sulfur subunit: ISF26_02980.
  L-Glutamate => L-Glutamine. ATP + L-Glutamate + Ammonia <=> ADP + Orthophosphate + L-Glutamine (R00253, EC 6.3.1.2). Catalysed by glutamine synthetase: glnT (ISF26_08755), glnA (ISF26_10965).
  L-Glutamine + 2-Oxoglutarate => L-Glutamate. 2 L-Glutamate + 2 Oxidized ferredoxin <=> L-Glutamine + 2-Oxoglutarate + 2 Reduced ferredoxin + 2 H+ (R00021, EC 1.4.7.1). Catalysed by glutamate synthase (ferredoxin): ISF26_17045.
  Acetate => Acetyl-CoA. ATP + Acetate + CoA <=> AMP + Diphosphate + Acetyl-CoA (R00235, EC 6.2.1.1). Catalysed by acetyl-CoA synthetase: acs (ISF26_18850).
  4-Hydroxy-2-oxoglutarate <=> Pyruvate + Glyoxylate (R00470, EC 4.1.3.42). Catalysed by 2-dehydro-3-deoxyphosphogluconate aldolase / (4S)-4-hydroxy-2-oxoglutarate aldolase: ISF26_19715.
  N-Formylderivatives => Formate. 10-Formyltetrahydrofolate + H2O <=> Formate + Tetrahydrofolate (R00944, EC 3.5.1.10). Catalysed by formyltetrahydrofolate deformylase: purU (ISF26_15550).

Modules complete in this genome
  Glycine cleavage system (M00621)
